Organism: Spirodela polyrhiza
Source: MapMan bin assignment (PLAZA 5.0)

Genes assigned to this bin (2):
- Spipo2G0121600
- Spipo5G0040300

MapMan bin: Vesicle trafficking > exocytic trafficking > Exocyst complex > component EXO84
Identifier: 22.5.1.8
Parent bin: Vesicle trafficking > exocytic trafficking > Exocyst complex
